Lipid metabolism > lipid trafficking > endoplasmic reticulum-plasma membrane lipid transfer > lipid transfer protein (ORP3a)
Spirodela polyrhiza, MapMan bin assignment (MapMan store resource 545)

Identifier: 5.7.2.1
Parent bin: Lipid metabolism > lipid trafficking > endoplasmic reticulum-plasma membrane lipid transfer

Genes assigned to this bin (1):
- spipo23g0015700
